Degradation of flavonoids - Ahniella affigens
KEGG pathway xba00946
Organism: Ahniella affigens (Prokaryotes > Bacteria > other Gammaproteobacteria > Ahniella)
Derived from the reference map by orthology, which does not show that the pathway is active here.
Class: Metabolism > Biosynthesis of other secondary metabolites

## Reactions
Daidzin => Daidzein. Daidzin + H2O <=> Daidzein + beta-D-Glucose (R13051, EC 3.2.1.21). Catalysed by beta-glucosidase: C7S18_17405.
Genistin => Genistein. Genistin + H2O <=> Genistein + beta-D-Glucose (R13052, EC 3.2.1.21). Catalysed by beta-glucosidase: C7S18_17405.
Isoquercitrin => Quercetin. Isoquercitrin + H2O <=> Quercetin + beta-D-Glucose (R13065, EC 3.2.1.21). Catalysed by beta-glucosidase: C7S18_17405.
Naringenin 7-O-beta-D-glucoside => Naringenin. Naringenin 7-O-beta-D-glucoside + H2O <=> Naringenin + beta-D-Glucose (R13081, EC 3.2.1.21). Catalysed by beta-glucosidase: C7S18_17405.
